MapMan bin: Phytohormone action > ethylene > perception and signal transduction > receptor regulatory factor (RTE/RTH)
Species: Asparagus officinalis
Database: MapMan bin assignment (PLAZA 5.0)
Identifier: 11.5.2.2
Parent bin: Phytohormone action > ethylene > perception and signal transduction

Genes assigned to this bin (2):
- evm.TU.AsparagusV1_08.505.V1.1
- evm.TU.AsparagusV1_03.2001.V1.1
